Organism: Oryza sativa japonica
Source: OryzaCyc PMN 17 (computationally predicted pathway/genome database)

Reaction steps:
1. glycerone phosphate + NAD(P)H + H+ => sn-glycerol 3-phosphate + NAD(P)+ (EC 1.1.1.94)
   no enzyme is linked to this step in the database
2. an acyl-CoA + sn-glycerol 3-phosphate => a 2-lysophosphatidate + coenzyme A (EC 2.3.1.15)
   enzyme: glycerol-3-phosphate 1-O-acyltransferase, encoded by Os01g0855000, Os11g0679700, Os01g0299300, Os05g0448300, Os05g0280500, Os03g0832800, Os10g0413400, Os03g0166600, Os05g0457800, Os01g0329000, Os03g0735900, Os12g0563000, Os03g0182600, Os11g0278300, Os10g0577900, Os01g0631400, Os07g0531600, Os08g0131300
3. an acyl-CoA + a 2-lysophosphatidate => a phosphatidate + coenzyme A (EC 2.3.1.51)
   enzyme: 1-acylglycerol-3-phosphate O-acyltransferase, encoded by Os01g0307562, Os01g0782500, Os09g0520200, Os11g0637800, Os05g0502200, Os05g0357800, Os10g0497100, Os04g0625200, Os11g0546300
4. CTP + a phosphatidate + H+ => a CDP-diacylglycerol + pyrophosphate (EC 2.7.7.41)
   enzyme: phosphatidate cytidylyltransferase, encoded by Os01g0758400, Os11g0549650, Os11g0549690, Os05g0295700, Os10g0327300

Genes (32): Os01g0855000, Os11g0679700, Os01g0299300, Os05g0448300, Os05g0280500, Os03g0832800, Os10g0413400, Os03g0166600, Os05g0457800, Os01g0329000, Os03g0735900, Os12g0563000, Os03g0182600, Os11g0278300, Os10g0577900, Os01g0631400, Os07g0531600, Os08g0131300, Os01g0307562, Os01g0782500, Os09g0520200, Os11g0637800, Os05g0502200, Os05g0357800, Os10g0497100, Os04g0625200, Os11g0546300, Os01g0758400, Os11g0549650, Os11g0549690, Os05g0295700, Os10g0327300

Pathway name: CDP-diacylglycerol biosynthesis I

Identifier: PWY-5667
Pathway class: CDP-diacylglycerol Biosynthesis
Part of: superpathway of phospholipid biosynthesis II (plants); phosphatidylglycerol biosynthesis II

Summary:
Supporting evidence for this pathway in Oryza sativa Japonica Group: This pathway is on the list of Common Viridiplantae Pathways (CVP) generated for the COMET project, which includes pathways that are thought to be present in all or most Viridiplantae species including algae. All UPP pathways are automatically imported into databases regardless of Pathologic predictions. Summary from MetaCyc: General Background Phospholipids are important membrane components. Most of the phospholipids belong to the category of phosphoglycerides. The simplest phosphoglycerides, which are known as phosphatidate (or diacylglycerol phosphate), are composed of a glycerol molecule attached to two fatty acids and one phosphate group. The carboxyl group of each fatty acid is esterified to the hydroxyl groups on carbon-1 and carbon-2 of the glycerol molecule, while the phosphate group is attached to carbon-3 by an ester link. Phosphatidates are precursors for many phosphoglycerides found in animals, plants and yeast, including a phosphatidylinositol, a phosphatidylserine, a phosphatidylethanolamine, and a cardiolipin. As part of the synthesis of phosphoglycerides, either the phosphatidate or the modifying compound need to be activated by CTP. In some cases, the modifying compound is activated, as in the case of choline and ethanolamine, which form CDP-choline and CDP-ethanolamine, respectively. However, in the case of other compounds, such as L-serine and myo-inositol, the phosphatidate is activated first, forming a CDP-diacylglycerol, which then reacts with the modifying compound to form the phosphoglyceride. About This Pathway This pathway describes the biosynthesis of a CDP-diacylglycerol in eukaryotes and some Gram-negative bacteria (primarily the Gammaproteobacteria). In this pathway the production of the intermediate a 2-lysophosphatidate is catalyzed by the membrane-bound enzyme glycerol-3-phosphate acyltransferase. The bacterial enzyme, encoded by EG10740, can utilize either ACYL-ACP or a long-chain fatty acyl-CoA thioesters as the acyl donors, while the eukaryotic enzymes can only accept the acyl-CoA thiesters. The addition of the second acyl moiety is catalyzed by 1-acylglycerol-3-phosphate O-acyltransferase. The bacterial enzyme, which is universally expressed in all bacteria, is encoded by EG11377. As in the case of PlsB, the bacterial enzyme can utilize either a fatty acyl-[acp] or an acyl-CoA thioester as the acyl donor, while the eukaryotic enzyme can only accept acyl-CoA thioesters. A pathway that describes the usage of fatty acyl-[acp] donors can be found at CDP-diacylglycerol biosynthesis II. It should be noted that most bacteria utilize a different route for the synthesis of a 2-lysophosphatidate, as described in CDP-diacylglycerol biosynthesis III. More information can be found in superpathway of phospholipid biosynthesis II (plants).
